Ubiquinone and other terpenoid-quinone biosynthesis in Porphyromonas gingivicanis JCM 15907
Subsystem of AGORA2 Porphyromonas gingivicanis JCM 15907, a genome-scale metabolic model of Porphyromonas gingivicanis JCM 15907, version 2.01. It holds 17 reactions and 3 genes.
Reactions are grouped by the subsystem they have in other AGORA2 strains.

reaction | equation | compartment | EC | gene rule | PMID
Chorismate pyruvate lyase | chorismate => 4-hydroxybenzoate + Pyruvate | cytoplasm | 4.1.3.40 | - | -
Hydroxybenzoate octaprenyltransferase | 4-hydroxybenzoate + all-trans-Octaprenyl diphosphate => 3-Octaprenyl-4-hydroxybenzoate + Diphosphate | cytoplasm | 2.5.1.39 | - | -
Octaprenyl-hydroxybenzoate decarboxylase | 3-Octaprenyl-4-hydroxybenzoate + H+ => 2-Octaprenylphenol + CO2 | cytoplasm | 4.1.1.- | - | -
2-Octaprenylphenol hydroxylase (anaerobic) | 2-Octaprenylphenol + 2 ATP + 3 H2O + NAD+ => 2-Octaprenyl-6-hydroxyphenol + 2 ADP + 3 H+ + NADH + 2 phosphate | cytoplasm | - | - | -
2-octaprenyl-6-hydroxyphenol methylase | 2-Octaprenyl-6-hydroxyphenol + S-Adenosyl-L-methionine => 2-Octaprenyl-6-methoxyphenol + S-Adenosyl-L-homocysteine + H+ | cytoplasm | 2.1.1.222, 2.1.1.64 | - | -
2-octaprenyl-6-methoxyphenol hydroxylase (anaerobic) | 2-Octaprenyl-6-methoxyphenol + 2 ATP + 3 H2O + NAD+ => 2-Octaprenyl-6-methoxy-1,4-benzoquinol + 2 ADP + 3 H+ + NADH + 2 phosphate | cytoplasm | 1.14.13.- | - | -
2-Octaprenyl-6-methoxy-benzoquinol methylase | 2-Octaprenyl-6-methoxy-1,4-benzoquinol + S-Adenosyl-L-methionine => 2-Octaprenyl-3-methyl-6-methoxy- 1,4-benzoquinol + S-Adenosyl-L-homocysteine + H+ | cytoplasm | 2.1.1.201 | - | -
2-Octaprenyl-3-methyl-6-methoxy-1,4-benzoquinol hydroxylase (anaerobic) | 2-Octaprenyl-3-methyl-6-methoxy- 1,4-benzoquinol + 2 ATP + 3 H2O + NAD+ => 2-Octaprenyl-3-methyl-5-hydroxy-6-methoxy-1,4-benzoquinol + 2 ADP + 3 H+ + NADH + 2 phosphate | cytoplasm | 1.14.13.- | - | -
3-Dimethylubiquinonol 3-methyltransferase | 2-Octaprenyl-3-methyl-5-hydroxy-6-methoxy-1,4-benzoquinol + S-Adenosyl-L-methionine => S-Adenosyl-L-homocysteine + H+ + Ubiquinol-8 | cytoplasm | 2.1.1.64 | - | -
S-adenosylmethione:2-demthylmenaquinone methyltransferase (menaquinone 7), reversed | S-Adenosyl-L-homocysteine + H+ + Menaquinone 7 => 2-Demethylmenaquinone 7 + S-Adenosyl-L-methionine | cytoplasm | 2.1.1.163 | - | -
1,4-dihydroxy-2-naphthoate polyprenyltransferase | 2-Demethylmenaquinone 7 + CO2 + NADH + Diphosphate => 1,4-Dihydroxy-2-naphthoate + all-trans-Heptaprenyl diphosphate + NAD+ | cytoplasm | 2.5.1.74 | - | -
1,4-dihydroxy-2-naphthoate octaprenyltransferase | 1,4-Dihydroxy-2-naphthoate + H+ + all-trans-Octaprenyl diphosphate => 2-Demethylmenaquinol 8 + CO2 + Diphosphate | cytoplasm | 2.5.1.74 | - | -
S-adenosylmethione:2-demthylmenaquinole methyltransferase (menaquinone 8) | 2-Demethylmenaquinol 8 + S-Adenosyl-L-methionine => S-Adenosyl-L-homocysteine + H+ + Menaquinol 8 | cytoplasm | 2.1.1.163 | - | -
1,4-dihydroxy-2-naphthoyl-CoA synthase | H+ + O-Succinylbenzoyl-CoA => 1,4-Dihydroxy-2-naphthoyl-CoA + H2O | cytoplasm | - | JCM15907_RS01315 | -
isochorismate synthase | chorismate <=> Isochorismate | cytoplasm | 5.4.99.6 | JCM15907_RS01305 or JCM15907_RS01305 | -
naphthoate synthase | O-Succinylbenzoyl-CoA => CoA + 1,4-Dihydroxy-2-naphthoate | cytoplasm | 4.1.3.36 | JCM15907_RS01315 | -
O-succinylbenzoate-CoA synthase | 2-Succinyl-6-hydroxy-2,4-cyclohexadiene-1-carboxylate => H2O + o-Succinylbenzoate | cytoplasm | 4.2.1.- | JCM15907_RS04480 | -

Genes: JCM15907_RS01315, JCM15907_RS01305, JCM15907_RS04480